Organism: Oryza alta
Source: MapMan bin assignment (PLAZA 5.0)

Helicase component SKI2 (1):
GWHGAZTO016652

Component SKI3 (2):
GWHGAZTO009657, GWHGAZTO061961

Component SKI8/VIP3 (2):
GWHGAZTO012996, GWHGAZTO065014

EXO9 interaction GTPase (3):
GWHGAZTO032128, GWHGAZTO046098, GWHGAZTO080908

MapMan bin: RNA processing > RNA surveillance > exosome complex > associated co-factor activities > SUPERKILLER (SKI) regulation complex
Identifier: 16.4.1.2.6
Parent bin: RNA processing > RNA surveillance > exosome complex > associated co-factor activities
Child terms with annotated genes: RNA processing > RNA surveillance > exosome complex > associated co-factor activities > SUPERKILLER (SKI) regulation complex > RNA helicase component SKI2 (1); RNA processing > RNA surveillance > exosome complex > associated co-factor activities > SUPERKILLER (SKI) regulation complex > component SKI3 (2); RNA processing > RNA surveillance > exosome complex > associated co-factor activities > SUPERKILLER (SKI) regulation complex > component SKI8/VIP3 (2); RNA processing > RNA surveillance > exosome complex > associated co-factor activities > SUPERKILLER (SKI) regulation complex > associated EXO9 interaction GTPase (SKI7) (3)
